One subsystem of Gut microbiome atlas model msp_1240, a genome-scale metabolic model of unclassified Holdemanella (metagenomic species pangenome msp_1240): 6 reactions.
The model file names no subsystems; reactions are grouped by the subsystem or pathway that their identifiers have in BiGG, VMH, KEGG or MetaCyc, so a group may be only a fragment of its pathway.

1. D-Glucitol:NAD+ 2-oxidoreductase, EC 1.1.1.14, 1.1.1.15
   NAD + Sorbitol <=> NADH + H+ + D-Fructose  (cytosol)

2. GTP:alpha-D-mannose-1-phosphate guanylyltransferase, EC 2.7.7.13
   GTP + D-Mannose1-phosphate <=> PPi + GDP-mannose  (cytosol)

3. D-Fructose 1-phosphate D-glyceraldehyde-3-phosphate-lyase, EC 4.1.2.13
   D-fructose-1-phosphate => Glycerone-phosphate + D-Glyceraldehyde  (cytosol)

4. ATP:L-rhamnulose 1-phosphotransferase, EC 2.7.1.5
   ATP + L-Rhamnulose <=> ADP + L-Rhamnulose 1-phosphate  (cytosol)

5. ATP:L-fuculose 1-phosphotransferase, EC 2.7.1.51
   ATP + L-Fuculose => ADP + L-Fuculose1-phosphate  (cytosol)

6. Protein-N(pai)-phosphohistidine:sugar N(pai)-phosphotransferase, EC 2.7.1.69
   H+ + D-Mannose + Protein N-pros-phosphohistidine => D-mannose-6-phosphate + Protein histidine  (cytosol)

Subsystem: Fructose and mannose metabolism